Tetrahydrofolate interconversion in Corynebacterium tuscaniense

Class: One-carbon metabolism. Proteins placed by automatic annotation (unreviewed entries).

Member: glycine hydroxymethyltransferase (EC 2.1.2.1). Genes: glyA (CJ203_01175, A0A2N6T893)
  (6R)-5,10-methylene-5,6,7,8-tetrahydrofolate + glycine + H2O = (6S)-5,6,7,8-tetrahydrofolate + L-serine [RHEA:15481]
Member: methylenetetrahydrofolate reductase (NADH) (EC 1.5.1.54); methylenetetrahydrofolate reductase [NAD(P)H] (EC 1.5.1.20). Genes: CJ203_04005 (A0A2N6T666)
  (6S)-5-methyl-5,6,7,8-tetrahydrofolate + NAD(+) = (6R)-5,10-methylene-5,6,7,8-tetrahydrofolate + NADH + H(+) [RHEA:19821]
Member: formate--tetrahydrofolate ligase (EC 6.3.4.3). Genes: fhs (CJ203_01670, A0A2N6T765)
  (6S)-5,6,7,8-tetrahydrofolate + formate + ATP = (6R)-10-formyltetrahydrofolate + ADP + phosphate [RHEA:20221]
Member: methylenetetrahydrofolate dehydrogenase (NADP(+)) (EC 1.5.1.5); methenyltetrahydrofolate cyclohydrolase (EC 3.5.4.9). Genes: folD (CJ203_06070, A0A2N6T517)
  (6R)-5,10-methylene-5,6,7,8-tetrahydrofolate + NADP(+) = (6R)-5,10-methenyltetrahydrofolate + NADPH [RHEA:22812]
  (6R)-5,10-methenyltetrahydrofolate + H2O = (6R)-10-formyltetrahydrofolate + H(+) [RHEA:23700]
